Organism: Durio zibethinus
Source: MapMan bin assignment (PLAZA 5.0)

Genes assigned to this bin (2):
- Duzib177G0627
- Duzib235G0774

MapMan bin: RNA processing > RNA surveillance > exosome complex > associated co-factor activities > Nuclear Exosome Targeting (NEXT) activation complex > component ZCCHC8
Identifier: 16.4.1.2.3.3
Parent bin: RNA processing > RNA surveillance > exosome complex > associated co-factor activities > Nuclear Exosome Targeting (NEXT) activation complex
